Organism: Malus domestica
Source: MapMan bin assignment (PLAZA 5.0)

Genes assigned to this bin (1):
- MD10G1221200

MapMan bin: Multi-process regulation > UPR (Unfolded Protein Response) signalling > S1P/S2P-bZIP17/28 pathway > transcription factor protease (S2P)
Identifier: 27.11.2.2
Parent bin: Multi-process regulation > UPR (Unfolded Protein Response) signalling > S1P/S2P-bZIP17/28 pathway
